Fatty acids biosynthesis in Hydrogenimonas

Genome GCA_003945285.1 (Campylobacterota); 11 of 15 orthologous groups present.

- AccA, Acetyl-CoA carboxylase alpha subunit (COG0825; EC 6.4.1.2): NNO_0290 (BBG64993.1, 315 aa)
- AccB, Biotin carboxyl carrier protein (COG0511): NNO_0138 (BBG64840.1, 151 aa), NNO_1528 (BBG66231.1, 604 aa)
- AccC, Biotin carboxylase (COG0439; EC 6.3.4.14): NNO_0139 (BBG64841.1, 445 aa)
- AccD, Acetyl-CoA carboxylase beta subunit (COG0777; EC 6.4.1.2): NNO_0672 (BBG65375.1, 281 aa)
- FabD, Malonyl CoA-acyl carrier protein transacylase (COG0331; EC 2.3.1.39): NNO_0664 (BBG65367.1, 313 aa)
- FabH, 3-oxoacyl-[acyl-carrier-protein] synthase III (COG0332; EC 2.3.1.41;EC 2.3.1.180): NNO_1765 (BBG66468.1, 333 aa)
- FabG, 3-oxoacyl-[acyl-carrier-protein] reductase (COG1028; EC 1.1.1.100): NNO_0287 (BBG64990.1, 248 aa), NNO_1099 (BBG65802.1, 261 aa), NNO_2085 (BBG66788.1, 234 aa)
- FabA, 3-hydroxymyristoyl/3-hydroxydecanoyl-[acyl carrier protein] dehydratase (COG0764; EC 4.2.1.59): NNO_1555 (BBG66258.1, 148 aa)
- FabI, Enoyl-[acyl-carrier-protein] reductase (COG0623; EC 1.3.1.9): NNO_0264 (BBG64966.1, 273 aa)
- FabB, 3-oxoacyl-[acyl-carrier-protein] synthase (COG0304; EC 2.3.1.41): NNO_0289 (BBG64992.1, 370 aa)
- AcpP, Acyl carrier protein (COG0236): NNO_0288 (BBG64991.1, 76 aa)
Not found in this genome: PaaJ (COG0183), FadB (COG1250), CaiD (COG1024), CaiA (COG1960)
